Organism: Mucor plumbeus. Proteins placed by automatic annotation (unreviewed entries).

Sub-pathway: L-cysteine from L-homocysteine and L-serine
Step 1 of 2: cystathionine beta-synthase (EC 4.2.1.22). Genes: INT46_006426 (A0A8H7QSB9)
  L-homocysteine + L-serine = L,L-cystathionine + H2O [RHEA:10112]

Pathway: L-cysteine biosynthesis (amino-acid biosynthesis) in Mucor plumbeus.
